One subsystem of EMBL GEMs Tissierella praeacuta DSM 18095, a genome-scale metabolic model of Tissierella praeacuta DSM 18095: 92 reactions and 50 genes.
The model file names no subsystems; reactions are grouped by the subsystem or pathway that their identifiers have in BiGG, VMH, KEGG or MetaCyc, so a group may be only a fragment of its pathway.

1. Adenylate kinase, EC 2.7.4.3
   AMP + ATP <=> 2 ADP  (cytosol)
   Genes: DYH41_RS11810 [WP_072976912_1]

2. Adentylate kinase (GTP), EC 2.7.4.4
   AMP + GTP <=> ADP + GDP  (cytosol)
   Genes: DYH41_RS11810 [WP_072976912_1]

3. ATP amine hydrolysis (spontaneous), EC 3.5.4.18
   ATP + H+ + H2O => ITP + Ammonium  (cytosol)
   Genes: none (spontaneous)

4. Adentylate kinase (ITP)
   AMP + ITP <=> ADP + IDP  (cytosol)
   Genes: DYH41_RS11810 [WP_072976912_1]

5. Nucleoside-triphosphatase (ITP), EC 3.6.1.5
   H2O + ITP => H+ + IDP + Phosphate  (cytosol)
   Genes: rsgA [WP_072972588_1]

6. Nucleoside triphosphate pyrophosphorylase (itp), EC 3.6.1.8
   H2O + ITP => H+ + IMP + Diphosphate  (cytosol)
   Genes: yabN [WP_072974220_1] or rdgB [WP_072975505_1]

7. 5'-nucleotidase (IMP), EC 3.1.3.5
   H2O + IMP => Inosine + Phosphate  (cytosol)
   Genes: DYH41_RS01715 [WP_072975857_1] or surE [WP_072977450_1]

8. Inosine hydrolase, EC 3.2.2.8
   H2O + Inosine => Hypoxanthine + D-Ribose  (cytosol)
   Genes: DYH41_RS00485 [WP_072975144_1]

9. Hypoxanthine dehydrogenase, EC 1.17.1.4
   H2O + Hypoxanthine + Nicotinamide adenine dinucleotide => H+ + Nicotinamide adenine dinucleotide - reduced + Xanthine  (cytosol)
   Genes: DYH41_RS16695 [WP_072974061_1] or DYH41_RS12795 [WP_072974069_1] or DYH41_RS12785 [WP_072974075_1] or (DYH41_RS08295 [WP_072972779_1] and DYH41_RS08300 [WP_072972781_1] and DYH41_RS12820 [WP_072974059_1])

10. Purine-nucleoside phosphorylase (Xanthosine), EC 2.4.2.1
   Phosphate + Xanthosine <=> Alpha-D-Ribose 1-phosphate + Xanthine  (cytosol)
   Genes: WP_072972094.1

11. Purine-nucleoside phosphorylase (Adenosine), EC 2.4.2.1
   Adenosine + Phosphate <=> Adenine + Alpha-D-Ribose 1-phosphate  (cytosol)
   Genes: WP_072972094.1 or DYH41_RS00940 [WP_072974951_1]

12. Adenine deaminase, EC 3.5.4.2
   Adenine + H+ + H2O => Hypoxanthine + Ammonium  (cytosol)
   Genes: WP_072974303.1 or ade [WP_072977483_1]

13. Hypoxanthine phosphoribosyltransferase (Hypoxanthine), EC 2.4.2.8
   Hypoxanthine + 5-Phospho-alpha-D-ribose 1-diphosphate => IMP + Diphosphate  (cytosol)
   Genes: hpt [WP_072974249_1] or hpt [WP_072975930_1]

14. Purine-nucleoside phosphorylase (Inosine), EC 2.4.2.15
   Inosine + Phosphate <=> Hypoxanthine + Alpha-D-Ribose 1-phosphate  (cytosol)
   Genes: WP_072972094.1 or DYH41_RS00940 [WP_072974951_1]

15. Purine-nucleoside phosphorylase (Deoxyinosine), EC 2.4.2.4
   Deoxyinosine + Phosphate <=> 2-Deoxy-D-ribose 1-phosphate + Hypoxanthine  (cytosol)
   Genes: WP_072972094.1

16. Deoxyuridine phosphorylase, EC 2.4.2.4
   Deoxyuridine + Phosphate <=> 2-Deoxy-D-ribose 1-phosphate + Uracil  (cytosol)
   Genes: WP_072972094.1 or DYH41_RS07105 [WP_072972098_1]

17. Purine-nucleoside phosphorylase (Deoxyadenosine), EC 2.4.2.1
   Deoxyadenosine + Phosphate <=> 2-Deoxy-D-ribose 1-phosphate + Adenine  (cytosol)
   Genes: WP_072972094.1 or DYH41_RS00940 [WP_072974951_1]

18. Purine-nucleoside phosphorylase (Deoxyguanosine), EC 2.4.2.4
   Deoxyguanosine + Phosphate <=> 2-Deoxy-D-ribose 1-phosphate + Guanine  (cytosol)
   Genes: WP_072972094.1 or DYH41_RS00940 [WP_072974951_1]

19. Thymidine phosphorylase, EC 2.4.2.4
   Phosphate + Thymidine <=> 2-Deoxy-D-ribose 1-phosphate + Thymine  (cytosol)
   Genes: DYH41_RS07105 [WP_072972098_1]

20. Guanine deaminase, EC 3.5.4.3
   Guanine + H+ + H2O => Ammonium + Xanthine  (cytosol)
   Genes: guaD [WP_072974023_1]

21. Xanthine dehydrogenase, EC 1.17.1.4
   H2O + Nicotinamide adenine dinucleotide + Xanthine => H+ + Nicotinamide adenine dinucleotide - reduced + Urate  (cytosol)
   Genes: DYH41_RS16695 [WP_072974061_1] or DYH41_RS12795 [WP_072974069_1] or DYH41_RS12785 [WP_072974075_1] or (DYH41_RS08295 [WP_072972779_1] and DYH41_RS08300 [WP_072972781_1] and DYH41_RS12820 [WP_072974059_1])

22. Xanthine phosphoribosyltransferase, EC 2.4.2.8
   5-Phospho-alpha-D-ribose 1-diphosphate + Xanthine => Diphosphate + Xanthosine 5'-phosphate  (cytosol)
   Genes: DYH41_RS12555 [WP_072974171_1]

23. 5'-nucleotidase (XMP), EC 3.1.3.5
   H2O + Xanthosine 5'-phosphate => Phosphate + Xanthosine  (cytosol)
   Genes: DYH41_RS01715 [WP_072975857_1] or WP_072975898.1 or surE [WP_072977450_1]

24. Guanine phosphoribosyltransferase, EC 2.4.2.8
   Guanine + 5-Phospho-alpha-D-ribose 1-diphosphate => GMP + Diphosphate  (cytosol)
   Genes: DYH41_RS06120 [WP_072971556_1] or hpt [WP_072974249_1] or hpt [WP_072975930_1]

25. Guanylate kinase (GMP:ATP), EC 2.7.4.8
   ATP + GMP <=> ADP + GDP  (cytosol)
   Genes: gmk [WP_072972613_1]

26. 5'-nucleotidase (GMP), EC 3.1.3.5
   GMP + H2O => Guanosine + Phosphate  (cytosol)
   Genes: DYH41_RS01715 [WP_072975857_1] or WP_072975898.1 or surE [WP_072977450_1]

27. Purine-nucleoside phosphorylase (Guanosine), EC 2.4.2.15
   Guanosine + Phosphate <=> Guanine + Alpha-D-Ribose 1-phosphate  (cytosol)
   Genes: WP_072972094.1 or DYH41_RS00940 [WP_072974951_1]

28. Pyrimidine-nucleoside phosphorylase (uracil), EC 2.4.2.3
   Phosphate + Uridine <=> Alpha-D-Ribose 1-phosphate + Uracil  (cytosol)
   Genes: DYH41_RS07105 [WP_072972098_1] or DYH41_RS12665 [WP_072974131_1]

29. Uracil phosphoribosyltransferase, EC 2.4.2.9
   5-Phospho-alpha-D-ribose 1-diphosphate + Uracil => Diphosphate + UMP  (cytosol)
   Genes: pyrR [WP_072971875_1] or upp [WP_072975714_1]

30. 5'-nucleotidase (UMP), EC 3.1.3.5
   H2O + UMP => Phosphate + Uridine  (cytosol)
   Genes: DYH41_RS01715 [WP_072975857_1] or WP_072975898.1 or surE [WP_072977450_1]

31. Uridine kinase  ATPUridine, EC 2.7.1.48
   ATP + Uridine => ADP + H+ + UMP  (cytosol)
   Genes: udk [WP_072971939_1] or WP_072972836.1

32. UMP kinase, EC 2.7.4.4
   ATP + UMP <=> ADP + UDP  (cytosol)
   Genes: cmk [WP_072972166_1] or pyrH [WP_072972347_1]

33. Uridine kinase (GTP:Uridine), EC 2.7.1.48
   GTP + Uridine => GDP + H+ + UMP  (cytosol)
   Genes: udk [WP_072971939_1] or WP_072972836.1

34. Adenine phosphoribosyltransferase, EC 2.4.2.8
   Adenine + 5-Phospho-alpha-D-ribose 1-diphosphate => AMP + Diphosphate  (cytosol)
   Genes: DYH41_RS06120 [WP_072971556_1]

35. Cytosine deaminase, EC 3.5.4.1
   Cytosine + H+ + H2O => Ammonium + Uracil  (cytosol)
   Genes: tadA [WP_072976729_1]

36. Cytidylate kinase (CMP), EC 2.7.4.25
   ATP + CMP <=> ADP + CDP  (cytosol)
   Genes: cmk [WP_072972166_1]

37. Nucleoside-diphosphate kinase (ATP:CDP), EC 2.7.4.6
   ATP + CDP <=> ADP + CTP  (cytosol)
   Genes: WP_072976724.1

38. Nucleoside-triphosphatase (CTP), EC 3.6.1.5
   CTP + H2O => CDP + H+ + Phosphate  (cytosol)
   Genes: rsgA [WP_072972588_1]

39. Ribonucleoside-diphosphate reductase (CDP), EC 1.17.4.1
   CDP + Reduced thioredoxin => DCDP + H2O + Oxidized thioredoxin  (cytosol)
   Genes: DYH41_RS13075 [WP_072973919_1] or trxA [WP_072975245_1]

40. Cytidylate kinase (dCMP), EC 2.7.4.25
   ATP + DCMP <=> ADP + DCDP  (cytosol)
   Genes: cmk [WP_072972166_1]

41. Nucleoside-diphosphate kinase (ATP:dCDP), EC 2.7.4.6
   ATP + DCDP <=> ADP + DCTP  (cytosol)
   Genes: WP_072976724.1

42. Nucleoside triphosphate pyrophosphorylase (dctp), EC 3.6.1.65
   DCTP + H2O => DCMP + H+ + Diphosphate  (cytosol)
   Genes: yabN [WP_072974220_1] or DYH41_RS11320 [WP_072974748_1]

43. 5'-nucleotidase (dCMP), EC 3.1.3.89
   DCMP + H2O => Deoxycytidine + Phosphate  (cytosol)
   Genes: WP_072975898.1 or surE [WP_072977450_1]

44. Deoxycytidine deaminase, EC 3.5.4.5
   Deoxycytidine + H+ + H2O => Deoxyuridine + Ammonium  (cytosol)
   Genes: DYH41_RS06575 [WP_072971816_1]

45. Deoxyuridine kinase (ATP:Deoxyuridine), EC 2.7.1.21
   ATP + Deoxyuridine => ADP + DUMP + H+  (cytosol)
   Genes: DYH41_RS04050 [WP_072975294_1]

46. 5'-nucleotidase (dUMP), EC 3.1.3.89
   DUMP + H2O => Deoxyuridine + Phosphate  (cytosol)
   Genes: WP_072975898.1 or surE [WP_072977450_1]

47. Thymidylate synthase, EC 2.1.1.45
   DUMP + 5,10-Methylenetetrahydrofolate => 7,8-Dihydrofolate + DTMP  (cytosol)
   Genes: thyX [WP_072976709_1]

48. DTMP kinase, EC 2.7.4.9
   ATP + DTMP <=> ADP + DTDP  (cytosol)
   Genes: WP_072974862.1

49. Nucleoside-diphosphate kinase (ATP:dTDP), EC 2.7.4.6
   ATP + DTDP <=> ADP + DTTP  (cytosol)
   Genes: WP_072976724.1

50. Nucleoside triphosphate pyrophosphorylase (dttp), EC 3.6.1.19
   DTTP + H2O => DTMP + H+ + Diphosphate  (cytosol)
   Genes: yabN [WP_072974220_1] or DYH41_RS11320 [WP_072974748_1]

51. 5'-nucleotidase (dTMP), EC 3.1.3.89
   DTMP + H2O => Phosphate + Thymidine  (cytosol)
   Genes: WP_072975898.1 or surE [WP_072977450_1]

52. Thymidine kinase (ATP:thymidine), EC 2.7.1.21
   ATP + Thymidine => ADP + DTMP + H+  (cytosol)
   Genes: DYH41_RS04050 [WP_072975294_1]

53. Uridylate kinase (dUMP), EC 2.7.4.9
   ATP + DUMP <=> ADP + DUDP  (cytosol)
   Genes: cmk [WP_072972166_1] or pyrH [WP_072972347_1] or WP_072974862.1

54. Nucleoside-diphosphate kinase (ATP:dUDP), EC 2.7.4.6
   ATP + DUDP <=> ADP + DUTP  (cytosol)
   Genes: WP_072976724.1

55. DUTP diphosphatase, EC 3.6.1.23
   DUTP + H2O => DUMP + H+ + Diphosphate  (cytosol)
   Genes: dut [WP_072972288_1] or DYH41_RS11320 [WP_072974748_1]

56. Nucleoside triphosphate pyrophosphorylase (ctp), EC 3.6.1.8
   CTP + H2O => CMP + H+ + Diphosphate  (cytosol)
   Genes: yabN [WP_072974220_1]

57. Ribonucleoside triphosphate reductase  CTP, EC 1.17.4.2
   CTP + Reduced thioredoxin => DCTP + H2O + Oxidized thioredoxin  (cytosol)
   Genes: DYH41_RS05770 [WP_072971353_1]

58. Diguanylate cyclase
   2 GTP => 2 Diphosphate + Cyclic diguanosine monophosphate  (cytosol)
   Genes: DYH41_RS14380 [WP_072973332_1] or DYH41_RS01185 [WP_072974873_1] or DYH41_RS00895 [WP_072974969_1] or WP_084725109.1 or DYH41_RS01605 [WP_084725338_1]

59. GTP amine hydrolysis (spontaneous)
   GTP + H+ + H2O => Ammonium + XTP  (cytosol)
   Genes: none (spontaneous)

60. Nucleoside triphosphate pyrophosphorylase (xtp), EC 3.6.1.66
   H2O + XTP => H+ + Diphosphate + Xanthosine 5'-phosphate  (cytosol)
   Genes: rdgB [WP_072975505_1]

61. Linear diguanylate phosphodiesterase
   H2O + 5-Phosphoguanylyl(3->5)guanosine => 2 GMP + H+  (cytosol)

62. Nucleoside-diphosphate kinase (ATP:GDP), EC 2.7.4.6
   ATP + GDP <=> ADP + GTP  (cytosol)
   Genes: WP_072976724.1

63. Nucleoside-diphosphate kinase (ATP:UDP), EC 2.7.4.6
   ATP + UDP <=> ADP + UTP  (cytosol)
   Genes: WP_072976724.1

64. Nucleoside triphosphate pyrophosphorylase (utp), EC 3.6.1.8
   H2O + UTP => H+ + Diphosphate + UMP  (cytosol)
   Genes: yabN [WP_072974220_1]

65. Ribonucleoside triphosphate reductase  UTP, EC 1.17.4.2
   Reduced thioredoxin + UTP => DUTP + H2O + Oxidized thioredoxin  (cytosol)
   Genes: DYH41_RS05770 [WP_072971353_1]

66. Nicotinate-nucleotide adenylyltransferase, EC 2.7.7.18
   ATP + H+ + Nicotinate D-ribonucleotide <=> Deamino-NAD+ + Diphosphate  (cytosol)
   Genes: nadD [WP_072971641_1]

67. 5'-nucleotidase (CMP), EC 3.1.3.91
   CMP + H2O => Cytidine + Phosphate  (cytosol)
   Genes: DYH41_RS01715 [WP_072975857_1] or WP_072975898.1 or surE [WP_072977450_1]

68. Cytidine deaminase, EC 3.5.4.5
   Cytidine + H+ + H2O => Ammonium + Uridine  (cytosol)
   Genes: DYH41_RS06575 [WP_072971816_1]

69. ATP:cytidine 5'-phosphotransferase, EC 2.7.1.48
   ATP + Cytidine => ADP + CMP + H+  (cytosol)
   Genes: udk [WP_072971939_1]

70. Cytidine kinase (GTP), EC 2.7.1.48
   Cytidine + GTP => CMP + GDP + H+  (cytosol)
   Genes: udk [WP_072971939_1] or WP_072972836.1

71. 5'-nucleotidase (AMP), EC 3.1.3.5
   AMP + H2O => Adenosine + Phosphate  (cytosol)
   Genes: DYH41_RS01715 [WP_072975857_1] or WP_072975898.1 or surE [WP_072977450_1]

72. Adenosine kinase, EC 2.7.1.74
   Adenosine + ATP => ADP + AMP + H+  (cytosol)
   Genes: DYH41_RS11810 [WP_072976912_1]

73. Nucleoside-triphosphatase (GTP), EC 3.6.5.6
   GTP + H2O => GDP + H+ + Phosphate  (cytosol)
   Genes: rsgA [WP_072972588_1]

74. Nucleoside triphosphate pyrophosphorylase (gtp), EC 3.6.1.8
   GTP + H2O => GMP + H+ + Diphosphate  (cytosol)
   Genes: yabN [WP_072974220_1]

75. Nucleoside triphosphate pyrophosphorylase (atp), EC 3.6.1.8
   ATP + H2O => AMP + H+ + Diphosphate  (cytosol)
   Genes: yabN [WP_072974220_1]

76. Ribonucleoside-diphosphate reductase (ADP), EC 1.17.4.1
   ADP + Reduced thioredoxin => DADP + H2O + Oxidized thioredoxin  (cytosol)
   Genes: DYH41_RS13075 [WP_072973919_1] or trxA [WP_072975245_1]

77. Deoxyadenylate kinase, EC 2.7.4.3
   ATP + DAMP <=> ADP + DADP  (cytosol)
   Genes: DYH41_RS03735 [WP_072975438_1] or DYH41_RS11810 [WP_072976912_1]

78. Nucleoside-diphosphate kinase (ATP:dADP), EC 2.7.4.6
   ATP + DADP <=> ADP + DATP  (cytosol)
   Genes: WP_072976724.1

79. DATP amine hydrolysis (spontaneous)
   DATP + H+ + H2O => DITP + Ammonium  (cytosol)
   Genes: none (spontaneous)

80. Nucleoside triphosphate pyrophosphorylase (ditp), EC 3.6.1.66
   DITP + H2O => DIMP + H+ + Diphosphate  (cytosol)
   Genes: yabN [WP_072974220_1] or rdgB [WP_072975505_1]

81. 5'-nucleotidase (dIMP)
   DIMP + H2O => Deoxyinosine + Phosphate  (cytosol)

82. Nucleoside triphosphate pyrophosphorylase (datp), EC 3.6.1.19
   DATP + H2O => DAMP + H+ + Diphosphate  (cytosol)
   Genes: yabN [WP_072974220_1]

83. 5'-nucleotidase (dAMP), EC 3.1.3.89
   DAMP + H2O => Deoxyadenosine + Phosphate  (cytosol)
   Genes: WP_072975898.1 or surE [WP_072977450_1]

84. Ribonucleoside-diphosphate reductase (GDP), EC 1.17.4.1
   GDP + Reduced thioredoxin => DGDP + H2O + Oxidized thioredoxin  (cytosol)
   Genes: DYH41_RS13075 [WP_072973919_1] or trxA [WP_072975245_1]

85. Deoxyguanylate kinase (dGMP:ATP), EC 2.7.4.8
   ATP + DGMP <=> ADP + DGDP  (cytosol)
   Genes: gmk [WP_072972613_1]

86. Nucleoside-diphosphate kinase (ATP:dGDP), EC 2.7.4.6
   ATP + DGDP <=> ADP + DGTP  (cytosol)
   Genes: WP_072976724.1

87. Nucleoside triphosphate pyrophosphorylase (dgtp), EC 3.6.1.19
   DGTP + H2O => DGMP + H+ + Diphosphate  (cytosol)
   Genes: yabN [WP_072974220_1]

88. 5'-nucleotidase (dGMP), EC 3.1.3.89
   DGMP + H2O => Deoxyguanosine + Phosphate  (cytosol)
   Genes: WP_072975898.1 or surE [WP_072977450_1]

89. Nucleoside triphosphate tripolyhydrolase, EC 3.1.5.1
   DGTP + H2O => Deoxyguanosine + Inorganic triphosphate  (cytosol)
   Genes: DYH41_RS06610 [WP_072971835_1]

90. Ribonucleoside-diphosphate reductase (UDP), EC 1.17.4.1
   Reduced thioredoxin + UDP => DUDP + H2O + Oxidized thioredoxin  (cytosol)
   Genes: DYH41_RS13075 [WP_072973919_1] or trxA [WP_072975245_1]

91. Ribonucleoside triphosphate reductase  ATP, EC 1.17.4.2
   ATP + Reduced thioredoxin => DATP + H2O + Oxidized thioredoxin  (cytosol)
   Genes: DYH41_RS05770 [WP_072971353_1]

92. Ribonucleoside triphosphate reductase  GTP, EC 1.17.4.2
   GTP + Reduced thioredoxin => DGTP + H2O + Oxidized thioredoxin  (cytosol)
   Genes: DYH41_RS05770 [WP_072971353_1]

Genes: WP_072974303.1, ade, DYH41_RS11810, DYH41_RS06120, tadA, DYH41_RS06575, udk, WP_072972836.1, cmk, DYH41_RS03735, gmk, DYH41_RS14380, DYH41_RS01185, DYH41_RS00895, WP_084725109.1, DYH41_RS01605, WP_072974862.1, DYH41_RS04050, WP_072972094.1, DYH41_RS07105, dut, DYH41_RS11320, guaD, hpt, DYH41_RS16695, DYH41_RS12795, DYH41_RS12785, DYH41_RS08295, DYH41_RS08300, DYH41_RS12820, DYH41_RS00485, WP_072976724.1, nadD, WP_072975898.1, surE, DYH41_RS01715, rsgA, yabN, rdgB, DYH41_RS06610, DYH41_RS00940, DYH41_RS12665, DYH41_RS13075, trxA, DYH41_RS05770, thyX, pyrH, pyrR, upp, DYH41_RS12555

Subsystem: Nucleotide Salvage Pathway